One subsystem of EMBL GEMs Niastella yeongjuensis DSM 17621, a genome-scale metabolic model of Niastella yeongjuensis DSM 17621: 6 reactions and 4 genes.
The model file names no subsystems; reactions are grouped by the subsystem or pathway that their identifiers have in BiGG, VMH, KEGG or MetaCyc, so a group may be only a fragment of its pathway.

1. Alpha-glucuronidase, de-branching xylan
   H2O + Xylan (4 backbone units, 1 glcur side chain) <=> D-Glucuronate + Xylotetraose  (cytosol)
   Genes: WP_081197313.1

2. Exo-xylosidase
   3 H2O + Xylotetraose <=> 4 D-Xylose  (cytosol)
   Genes: WP_081201902.1

3. Exo-xylosidase
   2 H2O + Xylotriose <=> 3 D-Xylose  (cytosol)
   Genes: WP_081201902.1

4. Exo-xylosidase
   H2O + Xylobiose <=> 2 D-Xylose  (cytosol)
   Genes: WP_081201902.1

5. Xylanase (endo-acting) (extracellular)
   H2O + Xylan (12 backbone units, 3 glcur side chain) => Xylan (4 backbone units, 1 glcur side chain) + Xylan (8 backbone units, 2 glcur side chain)  (extracellular space)
   Genes: WP_081197696.1 or WP_081202688.1

6. Xylanase (endo-acting) (extracellular)
   H2O + Xylan (8 backbone units, 2 glcur side chain) => 2 Xylan (4 backbone units, 1 glcur side chain)  (extracellular space)
   Genes: WP_081197696.1 or WP_081202688.1

Subsystem: Xylan Metabolism